Organism: Brachypodium distachyon
Source: MapMan bin assignment (PLAZA 5.0)

Genes assigned to this bin (2):
- LOC100822161 (40S ribosomal protein S7)
- LOC100828110 (40S ribosomal protein S7)

MapMan bin: Protein biosynthesis > ribosome biogenesis > small ribosomal subunit (SSU) > SSU proteome > component RPS7
Identifier: 17.1.3.1.8
Parent bin: Protein biosynthesis > ribosome biogenesis > small ribosomal subunit (SSU) > SSU proteome
